# Lysine degradation - Microcoleus vaginatus
KEGG pathway mvag00310
Organism: Microcoleus vaginatus (Prokaryotes > Bacteria > Cyanobacteriota > Microcoleus)
Genes are placed on KEGG's reference pathway by orthology. The organism may not use every step.
Class: Metabolism > Amino acid metabolism

[Reactions]
* 5-Oxopentanoate <=> Glutarate. 5-Oxopentanoate + NAD+ + H2O <=> Glutarate + NADH + H+ (R02401, EC 1.2.1.20). Catalysed by succinate-semialdehyde dehydrogenase / glutarate-semialdehyde dehydrogenase: D0A34_22115.
* Acetoacetyl-CoA => Acetyl-CoA. 2 Acetyl-CoA <=> CoA + Acetoacetyl-CoA (R00238, EC 2.3.1.9). Catalysed by acetyl-CoA C-acetyltransferase: D0A34_26815.
* Enzyme N6-(dihydrolipoyl)lysine => Enzyme N6-(lipoyl)lysine. Enzyme N6-(dihydrolipoyl)lysine + NAD+ <=> Enzyme N6-(lipoyl)lysine + NADH + H+ (R07618, EC 1.8.1.4). Catalysed by dihydrolipoyl dehydrogenase: lpdA (D0A34_23130).
* 4-Trimethylammoniobutanal => 4-Trimethylammoniobutanoate. 4-Trimethylammoniobutanal + NAD+ + H2O <=> 4-Trimethylammoniobutanoate + NADH + H+ (R03283, EC 1.2.1.3). Catalysed by aldehyde dehydrogenase (NAD+): D0A34_26610.
